A KEGG organism pathway
Organism: Aquipluma nitroreducens (Prokaryotes > Bacteria > Bacteroidota > Aquipluma)
Derived from the reference map by orthology, which does not show that the pathway is active here.

Interactions and regulation (reference wiring, genes placed by orthology):
  Key: -> activation, -| inhibition, => induced expression, =| repressed expression, --- binding, -+- dissociation, ..> indirect effect, -/- lost interaction, ... state change.
  Orthophosphate is linked to the complex of AQPE_2530 [pstB]/AQPE_4077 [pstB] + AQPE_2531 [pstA]/AQPE_4076 [pstA] + AQPE_2532 [pstC]/AQPE_4075 [pstC] + AQPE_2533 [pstS]/AQPE_4074 [pstS] (relation type not given)
  Spermidine/Putrescine is linked to the complex of AQPE_1025 [potA] + AQPE_1026 [potB] + AQPE_1027 [potC] + AQPE_1028 [potD] (relation type not given)
  Molybdate is linked to the complex of AQPE_2975 [modF] + AQPE_1015 [modC] + AQPE_1014 [modB] + AQPE_1012 [modA] (relation type not given)
  Lipoprotein is linked to the complex of AQPE_3144 [lolD]/AQPE_3895 [lolD] + AQPE_2377 [lolC_E_F]/AQPE_3530 [lolC_E_F] (relation type not given)
  Lipopolysaccharide is linked to the complex of AQPE_2873 [lptB] + AQPE_1349 [lptG] + AQPE_3326 [lptF] (relation type not given)
  Phospholipid is linked to the complex of AQPE_0178 [mlaF]/AQPE_0181 [mlaF]/AQPE_1768 [mlaF] + AQPE_0179 [mlaE]/AQPE_0182 [mlaE]/AQPE_1767 [mlaE] + AQPE_0177 [mlaD]/AQPE_0180 [mlaD]/AQPE_5088 [mlaD] (relation type not given)
  Vitamin B12 is linked to AQPE_2455 [btuF] (relation type not given)
  Zinc cation is linked to the complex of AQPE_2666 [znuC] + AQPE_2667 [znuB] + AQPE_2665 [znuA] (relation type not given)
  D-Xylose is linked to AQPE_1658 [xylF] (relation type not given)
  AI-2/D-Ribose/D-Xylose is linked to AQPE_3854 [rbsB] (relation type not given)

Genes:
  AQPE_1015: molybdenum transport ATP-binding protein ModC [K02017; EC 7.3.2.5]
  AQPE_1014: molybdenum transport system permease protein ModB [K02018]
  AQPE_1012: molybdenum ABC transporter, periplasmic molybdenum-binding protein ModA [K02020]
  AQPE_2530: phosphate transport ATP-binding protein PstB [K02036; EC 7.3.2.1]
  AQPE_4077: phosphate transport ATP-binding protein PstB [K02036; EC 7.3.2.1]
  AQPE_2532: phosphate transport system permease protein PstC [K02037]
  AQPE_4075: phosphate transport system permease protein PstC [K02037]
  AQPE_2531: phosphate transport system permease protein PstA [K02038]
  AQPE_4076: phosphate transport system permease protein PstA [K02038]
  AQPE_2533: phosphate ABC transporter, periplasmic phosphate-binding protein PstS [K02040]
  AQPE_4074: phosphate ABC transporter, periplasmic phosphate-binding protein PstS [K02040]
  AQPE_0178: methionine ABC transporter ATP-binding protein [K02065]
  AQPE_0181: methionine ABC transporter ATP-binding protein [K02065]
  AQPE_1768: methionine ABC transporter ATP-binding protein [K02065]
  AQPE_0179: ABC transporter permease protein [K02066]
  AQPE_0182: ABC transporter permease protein [K02066]
  AQPE_1767: ABC-type transport system [K02066]
  AQPE_0177: ABC transporter, permease component [K02067]
  AQPE_0180: ABC transporter, permease component [K02067]
  AQPE_5088: ABC transporter-related permease with MCE domain [K02067]
  AQPE_2975: molybdenum transport ATP-binding protein modF [K05776]
  AQPE_2455: vitamin B12 ABC transporter, B12-binding component BtuF [K06858]
  AQPE_2873: lipopolysaccharide ABC transporter, ATP-binding protein LptB [K06861; EC 7.5.2.5]
  AQPE_3326: membrane protein [K07091]
  AQPE_2377: lipoprotein releasing system transmembrane protein LolC [K09808]
  AQPE_3530: ABC transporter, permease protein [K09808]
  AQPE_3144: lipoprotein releasing system ATP-binding protein LolD [K09810; EC 7.6.2.-]
  AQPE_3895: lipoprotein releasing system ATP-binding protein LolD [K09810; EC 7.6.2.-]
  AQPE_2126: cell division protein FtsX [K09811]
  AQPE_1230: cell division transporter, ATP-binding protein FtsE [K09812]
  AQPE_2665: zinc ABC transporter, periplasmic-binding protein ZnuA [K09815]
  AQPE_2667: zinc ABC transporter, inner membrane permease protein ZnuB [K09816]
  AQPE_2666: zinc ABC transporter, ATP-binding protein ZnuC [K09817; EC 7.2.2.20]
  AQPE_3854: transcriptional regulator [K10439]
  AQPE_1658: xylose ABC transporter, periplasmic xylose-binding protein XylF [K10543]
  AQPE_1028: ABC transporter, periplasmic spermidine putrescine-binding protein PotD [K11069]
  AQPE_1027: spermidine Putrescine ABC transporter permease component potC [K11070]
  AQPE_1026: spermidine Putrescine ABC transporter permease component PotB [K11071]
  AQPE_1025: putrescine transport ATP-binding protein PotA [K11072; EC 7.6.2.11]
  AQPE_4726: cell division transporter, ATP-binding protein FtsE [K11085; EC 7.5.2.6]
  AQPE_1349: membrane protein [K11720]
  AQPE_4822: lipid A export ATP-binding/permease protein MsbA [K18887]
  AQPE_4821: lipid A export ATP-binding/permease protein MsbA [K18888]

The pathway described above: ABC transporters - Aquipluma nitroreducens
KEGG pathway anf02010
Class: Environmental Information Processing > Membrane transport
